# Biosynthesis of unsaturated fatty acids - Paracidovorax citrulli
KEGG pathway aav01040
Organism: Paracidovorax citrulli (Prokaryotes > Bacteria > Betaproteobacteria > Paracidovorax)
The steps and any description are KEGG's general ones. This genome's genes are matched to them by orthology.
Class: Metabolism > Lipid metabolism

## Reactions
Palmitoyl-CoA => Hexadecanoic acid. Palmitoyl-CoA + H2O <=> CoA + Hexadecanoic acid (R01274, EC 3.1.2.2, 3.1.2.-). Catalysed by acyl-CoA thioesterase I: Aave_3020, Aave_3276; acyl-CoA thioesterase: Aave_4080.
Stearoyl-CoA => Oleoyl-CoA. Stearoyl-CoA + 2 Ferrocytochrome b5 + Oxygen + 2 H+ <=> Oleoyl-CoA + 2 Ferricytochrome b5 + 2 H2O (R02222, EC 1.14.19.1). Catalysed by stearoyl-CoA desaturase (Delta-9 desaturase): Aave_3432.
Palmitoyl-CoA => Palmitoleoyl-CoA. Palmitoyl-CoA + 2 Ferrocytochrome b5 + Oxygen + 2 H+ <=> Palmitoleoyl-CoA + 2 Ferricytochrome b5 + 2 H2O (R12173, EC 1.14.19.1). Catalysed by stearoyl-CoA desaturase (Delta-9 desaturase): Aave_3432.
